Glycerophospholipid metabolism - Hymenobacter cellulosivorans
KEGG pathway hcf00564
Organism: Hymenobacter cellulosivorans (Prokaryotes > Bacteria > Bacteroidota > Hymenobacter)
The steps and any description are KEGG's general ones. This genome's genes are matched to them by orthology.
Only part of this genome's gene assignments is listed here.
Class: Metabolism > Lipid metabolism

## Phosphatidylethanolamine (PE) biosynthesis, PA => PS => PE (module M00093, complete in this genome)
Step 1: Phosphatidate => CDP-diacylglycerol. CTP + Phosphatidate <=> Diphosphate + CDP-diacylglycerol (R01799, EC 2.7.7.41). Catalysed by phosphatidate cytidylyltransferase: MUN80_05675.
Step 2: CDP-diacylglycerol => Phosphatidylserine. CDP-diacylglycerol + L-Serine <=> CMP + Phosphatidylserine (R01800, EC 2.7.8.8). Catalysed by CDP-diacylglycerol---serine O-phosphatidyltransferase: MUN80_07805.
Step 3: Phosphatidylserine => Phosphatidylethanolamine. Phosphatidylserine <=> Phosphatidylethanolamine + CO2 (R02055, EC 4.1.1.65). Catalysed by phosphatidylserine decarboxylase: MUN80_05685.

## Further reactions
- sn-Glycero-3-phosphocholine => sn-Glycerol 3-phosphate + Choline. sn-Glycero-3-phosphocholine + H2O <=> Choline + sn-Glycerol 3-phosphate (R01030, EC 3.1.4.46). Catalysed by glycerophosphoryl diester phosphodiesterase: MUN80_05180, MUN80_08445.
- sn-Glycerol 3-phosphate <=> Glycerone phosphate. sn-Glycerol 3-phosphate + NAD+ <=> Glycerone phosphate + NADH + H+ (R00842, EC 1.1.1.94). Catalysed by glycerol-3-phosphate dehydrogenase (NAD(P)+): MUN80_18665.
- 1-Acyl-sn-glycerol 3-phosphate => Phosphatidate. Phosphatidate + CoA <=> 1-Acyl-sn-glycerol 3-phosphate + Acyl-CoA (R02241, EC 2.3.1.51). Catalysed by 1-acyl-sn-glycerol-3-phosphate acyltransferase: MUN80_24285.
- sn-Glycerol 3-phosphate <=> Glycerone phosphate. sn-Glycerol 3-phosphate + NADP+ <=> Glycerone phosphate + NADPH + H+ (R00844, EC 1.1.1.94). Catalysed by glycerol-3-phosphate dehydrogenase (NAD(P)+): MUN80_18665.
- sn-Glycerol 3-phosphate <=> Glycerone phosphate. sn-Glycerol 3-phosphate + FAD <=> Glycerone phosphate + FADH2 (R00848, EC 1.1.5.3). Catalysed by glycerol-3-phosphate dehydrogenase: MUN80_10705.
- sn-Glycerol 3-phosphate => 1-Acyl-sn-glycerol 3-phosphate. Acyl phosphate + sn-Glycerol 3-phosphate <=> 1-Acyl-sn-glycerol 3-phosphate + Orthophosphate (R12241, EC 2.3.1.275). Catalysed by acyl phosphate:glycerol-3-phosphate acyltransferase: plsY (MUN80_07555).
- sn-Glycero-3-phosphoethanolamine => Ethanolamine + sn-Glycerol 3-phosphate. sn-Glycero-3-phosphoethanolamine + H2O <=> Ethanolamine + sn-Glycerol 3-phosphate (R01470, EC 3.1.4.46). Catalysed by glycerophosphoryl diester phosphodiesterase: MUN80_05180, MUN80_08445.

## Modules complete in this genome
- Phosphatidylethanolamine (PE) biosynthesis, PA => PS => PE (M00093)
